S-adenosyl-L-methionine biosynthesis in Spongiactinospora gelatinilytica

Class: Amino-acid biosynthesis. Proteins placed by automatic annotation (unreviewed entries).

Sub-pathway: S-adenosyl-L-methionine from L-methionine
Step 1 of 1: methionine adenosyltransferase (EC 2.5.1.6). Genes: metK (C1I98_02475, A0A2W2H5T7)
  L-methionine + ATP + H2O = S-adenosyl-L-methionine + phosphate + diphosphate [RHEA:21080]
